Glycolysis / Gluconeogenesis in Empedobacter brevis NBRC 14943 ATCC 43319
Subsystem of EMBL GEMs Empedobacter brevis NBRC 14943 ATCC 43319, a genome-scale metabolic model of Empedobacter brevis NBRC 14943 ATCC 43319. It holds 19 reactions and 19 genes.
The model file names no subsystems; reactions are grouped by the subsystem or pathway that their identifiers have in BiGG, VMH, KEGG or MetaCyc, so a group may be only a fragment of its pathway.

1. Alcohol dehydrogenase (ethanol, NADP) (ALCD2y), EC 1.1.1.1, 1.1.1.184, 1.1.1.2
   Ethanol + NADP+ ⇌ Acetaldehyde + H+ + NADPH  (cytosol)
   Genes: H277_RS0110640 [WP_019975580_1]

2. Enolase (ENO), EC 4.2.1.11
   D-Glycerate 2-phosphate ⇌ H2O + Phosphoenolpyruvate  (cytosol)
   Genes: eno [WP_019976985_1]

3. Pyruvate kinase (PYK), EC 2.7.1.40
   ADP + H+ + Phosphoenolpyruvate → ATP + Pyruvate  (cytosol)
   Genes: fabF [WP_019975542_1] or pyk [WP_019975545_1]

4. Glucose 6 phosphate isomerase (G6PI3), EC 5.3.1.9
   Beta D glucose 6 phosphate ⇌ D-Fructose 6-phosphate  (cytosol)

5. Phosphofructokinase (PFK), EC 2.7.1.11
   ATP + D-Fructose 6-phosphate → ADP + D-Fructose 1,6-bisphosphate + H+  (cytosol)
   Genes: WP_081623194.1

6. Fructose-bisphosphate aldolase (FBA), EC 4.1.2.13
   D-Fructose 1,6-bisphosphate ⇌ Dihydroxyacetone phosphate + Glyceraldehyde 3-phosphate  (cytosol)
   Genes: fbaA [WP_019974989_1]

7. Triose-phosphate isomerase (TPI), EC 5.3.1.1
   Dihydroxyacetone phosphate ⇌ Glyceraldehyde 3-phosphate  (cytosol)
   Genes: H277_RS0110115 [WP_019975477_1] or tpiA [WP_019976665_1]

8. Glyceraldehyde-3-phosphate dehydrogenase (GAPD), EC 1.2.1.59
   Glyceraldehyde 3-phosphate + NAD+ + Phosphate ⇌ 3-Phospho-D-glyceroyl phosphate + H+ + NADH  (cytosol)
   Genes: gap [WP_019974480_1] or H277_RS0111275 [WP_019975702_1]

9. Phosphoglycerate kinase (PGK), EC 2.7.2.3
   3-Phospho-D-glycerate + ATP ⇌ 3-Phospho-D-glyceroyl phosphate + ADP  (cytosol)
   Genes: H277_RS0110115 [WP_019975477_1]

10. Fructose-bisphosphatase (FBP), EC 3.1.3.11
   D-Fructose 1,6-bisphosphate + H2O → D-Fructose 6-phosphate + Phosphate  (cytosol)
   Genes: fbp [WP_019975670_1]

11. Glucose-6-phosphate isomerase (PGI), EC 5.3.1.9
   D-Glucose 6-phosphate ⇌ D-Fructose 6-phosphate  (cytosol)
   Genes: pgi [WP_019975591_1]

12. Glycine-cleavage complex (GCCc), EC 1.8.1.4
   NAD+ + Dihydrolipolprotein → H+ + NADH + Lipoylprotein  (cytosol)

13. PEPCK re (PEPCK_re), EC 4.1.1.32
   GTP + Oxaloacetate → CO2 + GDP + Phosphoenolpyruvate  (cytosol)
   Genes: pckA [WP_019975540_1]

14. Phosphoglycerate mutase (PGM), EC 5.4.2.12
   D-Glycerate 2-phosphate ⇌ 3-Phospho-D-glycerate  (cytosol)
   Genes: gpmI [WP_019975125_1] or H277_RS0117630 [WP_019976951_1]

15. Glucose-6-phosphate phosphatase (G6PP), EC 3.1.3.9
   D-Glucose 6-phosphate + H2O → D-Glucose + Phosphate  (cytosol)
   Genes: H277_RS0100580 [WP_019973611_1] or H277_RS0100910 [WP_019973677_1]

16. Hexokinase (D-glucose:ATP) (HEX1), EC 2.7.1.2
   ATP + D-Glucose → ADP + D-Glucose 6-phosphate + H+  (cytosol)

17. Glycogen phosphorylase (GLCP)
   Glycogen + Phosphate → D-Glucose 1-phosphate  (cytosol)

18. Glucose-1-phosphate adenylyltransferase (GLGC), EC 2.7.7.27
   ATP + D-Glucose 1-phosphate + H+ → ADPglucose + Diphosphate  (cytosol)

19. Glycogen synthase (ADPGlc) (GLCS1), EC 2.4.1.21
   ADPglucose → ADP + Glycogen + H+  (cytosol)
   Genes: H277_RS0110400 [WP_019975534_1] or bshA [WP_019976391_1]

Genes: H277_RS0110640, eno, fbaA, fbp, H277_RS0100580, H277_RS0100910, gap, H277_RS0111275, H277_RS0110400, bshA, pckA, WP_081623194.1, pgi, H277_RS0110115, gpmI, H277_RS0117630, fabF, pyk, tpiA